N-acetylneuraminate metabolism in Bagarius yarrelli

Class: Amino-sugar metabolism. Proteins placed by automatic annotation (unreviewed entries).

Member: N-acylneuraminate cytidylyltransferase (EC 2.7.7.43). Genes: Baya_16183 (A0A556VUL9)
  an N-acylneuraminate + CTP = a CMP-N-acyl-beta-neuraminate + diphosphate [RHEA:11344]
Member: CMP-N-acetylneuraminate monooxygenase (EC 1.14.18.2). Genes: Baya_15050 (A0A556VAT9)
  CMP-N-acetyl-beta-neuraminate + 2 Fe(II)-[cytochrome b5] + O2 + 2 H(+) = CMP-N-glycoloyl-beta-neuraminate + 2 Fe(III)-[cytochrome b5] + H2O [RHEA:16145]
